One subsystem of AGORA2 Collinsella aerofaciens ERR2230090, a genome-scale metabolic model of Collinsella aerofaciens ERR2230090, version 2.01: 26 reactions and 24 genes.

reaction | equation | compartment | EC | gene rule | PMID
alcohol dehydrogenase (ethanol) | Ethanol + NAD+ ⇌ Acetaldehyde + H+ + NADH | cytosol | 1.1.1.1, 1.1.1.71 | ERR2230090.contigs.RAST.CDS.234 or ERR2230090.contigs.RAST.CDS.1563 | -
Aldehyde Dehydrogenase (Acetaldehyde, NAD) | Acetaldehyde + H2O + NAD+ → Acetate + 2 H+ + NADH | cytosol | 1.2.1.3, 1.2.1.5 | ERR2230090.contigs.RAST.CDS.233 or ERR2230090.contigs.RAST.CDS.216 | -
Acetyl Coenzyme A Synthetase | Acetate + ATP + CoA → Acetyl-CoA + AMP + Diphosphate | cytosol | 6.2.1.1 | - | -
Enolase | D-Glycerate 2-phosphate ⇌ H2O + Phosphoenolpyruvate | cytosol | 4.2.1.11 | ERR2230090.contigs.RAST.CDS.450 | -
Pyruvate Kinase | ADP + H+ + Phosphoenolpyruvate → ATP + Pyruvate | cytosol | 2.7.1.40 | ERR2230090.contigs.RAST.CDS.937 | -
L-Lactate Dehydrogenase | L-lactate + NAD+ ⇌ H+ + NADH + Pyruvate | cytosol | 1.1.1.27 | ERR2230090.contigs.RAST.CDS.1339 or ERR2230090.contigs.RAST.CDS.623 | -
Pyruvate,phosphate dikinase. | ATP + phosphate + Pyruvate → AMP + H+ + Phosphoenolpyruvate + Diphosphate | cytosol | 2.7.9.1 | ERR2230090.contigs.RAST.CDS.1544 | -
fructose-1-phosphate kinase | ATP + D-Fructose 1-phosphate → ADP + D-Fructose 1,6-bisphosphate + H+ | cytosol | 2.7.1.56 | (ERR2230090.contigs.RAST.CDS.297 or ERR2230090.contigs.RAST.CDS.89) and unknown gene | -
Fructose-Bisphosphate Aldolase | D-Fructose 1,6-bisphosphate ⇌ Dihydroxyacetone phosphate + Glyceraldehyde 3-phosphate | cytosol | 4.1.2.13 | ERR2230090.contigs.RAST.CDS.186 | -
Triose-Phosphate Isomerase | Dihydroxyacetone phosphate ⇌ Glyceraldehyde 3-phosphate | cytosol | 5.3.1.1 | ERR2230090.contigs.RAST.CDS.374 | -
Glyceraldehyde-3-Phosphate Dehydrogenase | Glyceraldehyde 3-phosphate + NAD+ + phosphate ⇌ 3-Phospho-D-glyceroyl phosphate + H+ + NADH | cytosol | 1.2.1.12, 1.2.1.59 | ERR2230090.contigs.RAST.CDS.372 | -
Acylphosphatase | 3-Phospho-D-glyceroyl phosphate + H2O → 3-Phospho-D-glycerate + H+ + phosphate | cytosol | 3.6.1.7 | ERR2230090.contigs.RAST.CDS.399 | -
Phosphoglycerate Kinase | 3-Phospho-D-glycerate + ATP ⇌ 3-Phospho-D-glyceroyl phosphate + ADP | cytosol | 2.7.2.3 | ERR2230090.contigs.RAST.CDS.373 | -
Phosphoglycerate Mutase | D-Glycerate 2-phosphate ⇌ 3-Phospho-D-glycerate | cytosol | 5.4.2.1, 5.4.2.11, 5.4.2.12 | ERR2230090.contigs.RAST.CDS.375 | -
Fructose-Bisphosphatase | D-Fructose 1,6-bisphosphate + H2O → D-Fructose 6-phosphate + phosphate | cytosol | 3.1.3.11 | ERR2230090.contigs.RAST.CDS.1252 | -
beta-D-Glucose 6-phosphate ketol-isomerase | beta-D-glucose 6-phosphate ⇌ D-Fructose 6-phosphate | cytosol | 5.3.1.9 | ERR2230090.contigs.RAST.CDS.420 | -
Phosphofructokinase | ATP + D-Fructose 6-phosphate → ADP + D-Fructose 1,6-bisphosphate + H+ | cytosol | 2.7.1.11 | ERR2230090.contigs.RAST.CDS.1958 | -
Glucose-6-Phosphate Isomerase | D-Glucose 6-phosphate ⇌ D-Fructose 6-phosphate | cytosol | 5.3.1.9 | ERR2230090.contigs.RAST.CDS.420 | -
aldose 1-epimerase (glucose), reversible | beta D-glucose ⇌ D-glucose | cytosol | 5.1.3.3 | ERR2230090.contigs.RAST.CDS.279 | -
Hexokinase (D-Glucose:ATP) | ATP + D-glucose → ADP + D-Glucose 6-phosphate + H+ | cytosol | 2.7.1.1, 2.7.1.2 | ERR2230090.contigs.RAST.CDS.476 | -
alpha-D-Glucose 6-phosphate ketol-isomerase | D-Glucose 6-phosphate ⇌ beta-D-glucose 6-phosphate | cytosol | 5.3.1.9 | ERR2230090.contigs.RAST.CDS.420 | -
Phosphoglucomutase | D-Glucose 1-phosphate ⇌ D-Glucose 6-phosphate | cytosol | 5.4.2.2, 5.4.2.5, 5.4.2.8 | - | -
glucose-1-phosphate adenylyltransferase | ATP + D-Glucose 1-phosphate + H+ → ADP alpha-D-glucoside(2-) + Diphosphate | cytosol | 2.7.7.27 | ERR2230090.contigs.RAST.CDS.1208 and ERR2230090.contigs.RAST.CDS.1207 | -
ATPD-glucose 6-phosphotransferase | ATP + beta D-glucose → ADP + beta-D-glucose 6-phosphate + H+ | cytosol | 2.7.1.1 | ERR2230090.contigs.RAST.CDS.476 | -
Phosphofructokinase | ATP + D-Tagatose 6-phosphate → ADP + H+ + D-Tagatose 1,6-biphosphate | cytosol | 2.7.1.11 | (unknown gene and (ERR2230090.contigs.RAST.CDS.297 or ERR2230090.contigs.RAST.CDS.89)) or ERR2230090.contigs.RAST.CDS.1958 | -
D-Glyceraldehyde:NAD+ Oxidoreductase Ec:1.2.1.3 | D-Glyceraldehyde + H2O + NAD+ ⇌ D-glycerate + 2 H+ + NADH | cytosol | 1.2.1.3 | ERR2230090.contigs.RAST.CDS.233 or ERR2230090.contigs.RAST.CDS.216 | -

Genes: ERR2230090.contigs.RAST.CDS.399, ERR2230090.contigs.RAST.CDS.234, ERR2230090.contigs.RAST.CDS.1563, ERR2230090.contigs.RAST.CDS.233, ERR2230090.contigs.RAST.CDS.216, ERR2230090.contigs.RAST.CDS.450, ERR2230090.contigs.RAST.CDS.186, ERR2230090.contigs.RAST.CDS.1252, ERR2230090.contigs.RAST.CDS.297, ERR2230090.contigs.RAST.CDS.89, ERR2230090.contigs.RAST.CDS.420, ERR2230090.contigs.RAST.CDS.279, ERR2230090.contigs.RAST.CDS.372, ERR2230090.contigs.RAST.CDS.1208, ERR2230090.contigs.RAST.CDS.1207, ERR2230090.contigs.RAST.CDS.476, ERR2230090.contigs.RAST.CDS.1339, ERR2230090.contigs.RAST.CDS.623, ERR2230090.contigs.RAST.CDS.1958, ERR2230090.contigs.RAST.CDS.373, ERR2230090.contigs.RAST.CDS.375, ERR2230090.contigs.RAST.CDS.1544, ERR2230090.contigs.RAST.CDS.937, ERR2230090.contigs.RAST.CDS.374

Subsystem: Glycolysis/gluconeogenesis